A KEGG organism pathway
Organism: Chelonoidis abingdonii (Abingdon island giant tortoise) (Eukaryotes > Animals > Reptiles > Testudines)
Genes are placed on KEGG's reference pathway by orthology. The organism may not use every step.

Interactions and regulation (reference wiring, genes placed by orthology)
  GSK3B inhibits CCND1/CCND2/CCND3 by phosphorylation.
  The complex of RBL1 + E2F5/E2F4 + TFDP1/TFDP2 represses expression of MYC.
  MYC inhibits ZBTB17.
  ZBTB17 induces expression of CDKN2B/116826484 [CDKN2B].
  CDKN2B/116826484 [CDKN2B] inhibits the complex of CDK4/CDK6 + CCND1/CCND2/CCND3.
  The complex of CDK4/CDK6 + CCND1/CCND2/CCND3 inhibits RBL1/RBL2 and RB1 by phosphorylation.
  RBL1/RBL2 dissociates from the complex of TFDP1/TFDP2 + E2F5/E2F4.
  RB1 dissociates from the complex of TFDP1/TFDP2 + E2F1/E2F2/E2F3.
  The complex of TFDP1/TFDP2 + E2F1/E2F2/E2F3 induces expression of CCNE2/CCNE1.
  The complex of SMAD4/116832740 [SMAD4] + SMAD2/SMAD3 induces expression of CDKN2B/116826484 [CDKN2B] and CDKN1A/116838036 [CDKN1A].
  The complex of SMAD4/116832740 [SMAD4] + SMAD2/SMAD3 represses expression of MYC.
  CDKN1A/116838036 [CDKN1A] inhibits the complex of CDK4/CDK6 + CCND1/CCND2/CCND3, the complex of CDK2 + CCNE2/CCNE1 and the complex of CDK2 + CCNA2/CCNA1.
  The complex of CDK2 + CCNE2/CCNE1 inhibits CDKN1B/CDKN1C and RB1 by phosphorylation.
  CDKN1B/CDKN1C binds the complex of CDK4/CDK6 + CCND1/CCND2/CCND3.
  CDKN1B/CDKN1C inhibits the complex of CDK2 + CCNA2/CCNA1.
  The complex of CDK2 + CCNA2/CCNA1 inhibits CDC6, RB1, E2F1/E2F2/E2F3 and FZR1 by phosphorylation.
  TGFB1/TGFB2/TGFB3 indirectly activates SMAD2/SMAD3.
  The complex of SKP1/CUL1/RBX1 + SKP2 inhibits CDKN1B/CDKN1C and CDKN1A/116838036 [CDKN1A] by ubiquitination.
  MDM2 inhibits RB1 and TP53.
  TP53 induces expression of CDKN1A/116838036 [CDKN1A], GADD45A/GADD45G/GADD45B and SFN.
  GADD45A/GADD45G/GADD45B activates PCNA.
  GADD45A/GADD45G/GADD45B inhibits CCNB1/CCNB2.
  PCNA inhibits the complex of CDK4/CDK6 + CCND1/CCND2/CCND3.
  SFN inhibits CCNB1/CCNB2.
  CREBBP/EP300 activates TP53.
  PRKDC activates TP53 by phosphorylation.
  ATM/ATR activates TP53 and CHEK1/CHEK2 by phosphorylation.
  CHEK1/CHEK2 activates TP53 by phosphorylation.
  CHEK1/CHEK2 inhibits CDC25A and CDC25B/CDC25C by phosphorylation.
  CDC25A activates CDK4/CDK6, CDK2 and CDK1 by dephosphorylation.
  CDC25B/CDC25C activates CDK1 by dephosphorylation.
  TTK activates MAD1L1 by phosphorylation.
  MAD1L1 activates MAD2L1/MAD2L2.
  CDKN2C inhibits the complex of CDK4/CDK6 + CCND1/CCND2/CCND3.
  CDKN2D inhibits the complex of CDK4/CDK6 + CCND1/CCND2/CCND3.
  BUB1 binds BUB3.
  YWHAB group (YWHAB, YWHAQ, YWHAZ, YWHAE, YWHAG, YWHAH) binds CDC25B/CDC25C.
  The complex of BUB1B + MAD2L1/MAD2L2 + BUB3 inhibits ANAPC1 group (ANAPC1, ANAPC2, CDC27, ANAPC4, ANAPC5, CDC16, ANAPC7, CDC23, ANAPC10, ANAPC11, CDC26, ANAPC13, ANAPC15, ANAPC16).
  The complex of CDC20 + ANAPC1 group inhibits PTTG1 by ubiquitination.
  The complex of CDC20 + ANAPC1 group indirectly activates the complex of FZR1 + ANAPC1 group.
  PTTG1 inhibits ESPL1.
  ESPL1 inhibits the complex of SMC3 + STAG2/STAG1/116830156 [STAG1_2] + RAD21/RAD21L1 + SMC1A/SMC1B.
  The complex of FZR1 + ANAPC1 group inhibits PLK1 by ubiquitination.
  PLK1 activates CDC25B/CDC25C by phosphorylation.
  PLK1 inhibits PKMYT1 by phosphorylation.
  PKMYT1 inhibits CDK1 by phosphorylation.
  The complex of CDK7 + CCNH activates CDK1 and CDK2 by phosphorylation.
  The complex of CDK1 + CCNA2/CCNA1 phosphorylates RB1.
  The complex of CDK1 + CCNB1/CCNB2 activates PLK1 by phosphorylation.
  The complex of SKP1/CUL1/RBX1 + SKP2 inhibits the complex of CDK2 + CCNE2/CCNE1 by ubiquitination.
  ABL1 binds RB1.
  HDAC2/HDAC1 binds RB1.
  WEE2/WEE1 inhibits CDK1 by phosphorylation.
  The complex of FBXO5 + ANAPC1 group inhibits FZR1.
  CDC14B/CDC14A activates the complex of FZR1 + ANAPC1 group by dephosphorylation.
  TP53 represses expression of CDKN1A/116838036 [CDKN1A].
  CDKN1A/116838036 [CDKN1A] indirectly inhibits FBXO5.

Genes
  MAD2L1 (116814722): mitotic spindle assembly checkpoint protein MAD2A [K02537]
  STAG2 (116815308): cohesin subunit SA-2 [K06671]
  CCNE2 (116815489): G1/S-specific cyclin-E2 [K06626]
  DDX11 (116815563): ATP-dependent DNA helicase DDX11 isoform X1 [K11273; EC 5.6.2.7]
  CCNE1 (116815653): G1/S-specific cyclin-E1 isoform X1 [K06626]
  CDT1 (116815679): DNA replication factor Cdt1 [K10727]
  MCM7 (116815728): DNA replication licensing factor MCM7 [K02210; EC 5.6.2.3]
  SMAD3 (116815741): mothers against decapentaplegic homolog 3 [K23605]
  ANAPC11 (116815838): anaphase-promoting complex subunit 11 [K03358]
  ANAPC10 (116816023): anaphase-promoting complex subunit 10 isoform X1 [K03357]
  CDK7 (116816063): cyclin-dependent kinase 7 isoform X1 [K02202; EC 2.7.11.22, 2.7.11.23]
  CCNB1 (116816065): G2/mitotic-specific cyclin-B1 [K05868]
  RAD21 (116816225): double-strand-break repair protein rad21 homolog [K06670]
  CHEK2 (116816357): serine/threonine-protein kinase Chk2 [K06641; EC 2.7.11.1]
  TRIP13 (116816387): pachytene checkpoint protein 2 homolog [K22399]
  ATR (116816423): serine/threonine-protein kinase ATR isoform X1 [K06640; EC 2.7.11.1]
  TFDP2 (116816430): transcription factor Dp-2 isoform X1 [K09392]
  SGO1 (116816612): shugoshin 1 [K11580]
  PLK1 (116816751): serine/threonine-protein kinase PLK1 [K06631; EC 2.7.11.21]
  RAD21L1 (116816806): double-strand-break repair protein rad21-like protein 1 [K06670]
  ANAPC2 (116817063): anaphase-promoting complex subunit 2 [K03349]
  ATRX (116817160): transcriptional regulator ATRX-like isoform X1 [K10779]
  CDKN2C (116817308): cyclin-dependent kinase 4 inhibitor C [K06622]
  YWHAB (116817324): 14-3-3 protein beta/alpha [K16197]
  ORC1 (116817914): origin recognition complex subunit 1 isoform X1 [K02603]
  ANAPC13 (116818667): anaphase-promoting complex subunit 13 [K12456]
  CHEK1 (116818797): serine/threonine-protein kinase Chk1 isoform X1 [K02216; EC 2.7.11.1]
  SMC1A (116818906): structural maintenance of chromosomes protein 1A [K06636]
  CDKN1C (116819010): cyclin-dependent kinase inhibitor 1C [K09993]
  MAD2L1BP (116819070): MAD2L1-binding protein [K26093]
  ANAPC1 (116819102): anaphase-promoting complex subunit 1 isoform X1 [K03348]
  BUB1 (116819111): mitotic checkpoint serine/threonine-protein kinase BUB1 [K02178; EC 2.7.11.1]
  CCND1 (116819583): G1/S-specific cyclin-D1 [K04503]
  ORC3 (116819817): origin recognition complex subunit 3 isoform X1 [K02605]
  GADD45A (116819898): growth arrest and DNA damage-inducible protein GADD45 alpha [K04402]
  NDC80 (116820201): kinetochore protein NDC80 homolog isoform X1 [K11547]
  CCND2 (116820266): G1/S-specific cyclin-D2 [K10151]
  CDC7 (116820483): cell division cycle 7-related protein kinase isoform X1 [K02214; EC 2.7.11.1]
  FBXO5 (116820539): F-box only protein 5 [K10292]
  E2F5 (116820635): transcription factor E2F5 [K04682]
  MCM5 (116821575): DNA replication licensing factor MCM5 [K02209; EC 5.6.2.3]
  TTK (116821637): dual specificity protein kinase TTK [K08866; EC 2.7.12.1]
  MAD2L2 (116821914): mitotic spindle assembly checkpoint protein MAD2B [K13728]
  CCNA2 (116822276): cyclin-A2 [K06627]
  WAPL (116822686): wings apart-like protein homolog [K25163]
  E2F3 (116822839): transcription factor E2F3 isoform X1 [K06620]
  CDC45 (116822890): cell division control protein 45 homolog isoform X1 [K06628]
  MTBP (116822977): mdm2-binding protein [K26116]
  PPP2R5C (116823071): serine/threonine-protein phosphatase 2A 56 kDa regulatory subunit gamma isoform [K11584]
  YWHAQ (116823115): 14-3-3 protein theta [K16197]
  SMAD4 (116823287): mothers against decapentaplegic homolog 4 isoform X1 [K04501]
  CDC16 (116823335): cell division cycle protein 16 homolog isoform X1 [K03353]
  TFDP1 (116823341): transcription factor Dp-1 isoform X1 [K04683]
  YWHAG (116823471): 14-3-3 protein gamma [K16198]
  SMC1B (116823485): structural maintenance of chromosomes protein 1B isoform X1 [K06636]
  ORC6 (116823500): origin recognition complex subunit 6 [K02608]
  STAG1 (116823885): cohesin subunit SA-1 [K06671]
  CDC26 (116823989): anaphase-promoting complex subunit CDC26 [K03359]
  YWHAZ (116824433): 14-3-3 protein zeta/delta [K16197]
  SKP2 (116824574): S-phase kinase-associated protein 2 [K03875]
  HDAC2 (116824608): histone deacetylase 2 isoform X1 [K06067; EC 3.5.1.98]
  CCNA1 (116824757): cyclin-A1 isoform X1 [K06627]
  CDKN2D (116824842): cyclin-dependent kinase 4 inhibitor D [K06623]
  PPP2R5D (116824867): serine/threonine-protein phosphatase 2A 56 kDa regulatory subunit delta isoform [K11584]
  CREBBP (116825530): CREB-binding protein isoform X1 [K04498; EC 2.3.1.48]
  116825719: sororin [K17390]
  PDS5B (116825755): sister chromatid cohesion protein PDS5 homolog B isoform X1 [K11267]
  CUL1 (116825807): cullin-1 [K03347]
  GADD45G (116825833): growth arrest and DNA damage-inducible protein GADD45 gamma [K04402]
  MCM6 (116825879): DNA replication licensing factor MCM6 [K02542; EC 5.6.2.3]
  116826103: aurora kinase C-like [K11479; EC 2.7.11.1]
  CCNH (116826151): cyclin-H [K06634]
  FZR1 (116826417): fizzy-related protein homolog [K03364]
  WEE2 (116826451): wee1-like protein kinase 2 [K06632; EC 2.7.11.1]
  CDKN2B (116826483): cyclin-dependent kinase inhibitor 2B [K04685]
  116826484: cyclin-dependent kinase inhibitor 2B [K04685]
  KNL1 (116826501): kinetochore scaffold 1 [K11542]
  ANAPC16 (116826528): anaphase-promoting complex subunit 16 [K25229]
  MYC (116826543): myc proto-oncogene protein [K04377]
  SKP1 (116826640): S-phase kinase-associated protein 1 [K03094]
  CCNB2 (116826696): G2/mitotic-specific cyclin-B2 [K21770]
  CDK1 (116827431): cyclin-dependent kinase 1 [K02087; EC 2.7.11.22, 2.7.11.23]
  YWHAH (116827557): 14-3-3 protein eta [K16198]
  CDK6 (116827652): cyclin-dependent kinase 6 [K02091; EC 2.7.11.22]
  CDK2 (116827777): cyclin-dependent kinase 2 [K02206; EC 2.7.11.22]
  CCND3 (116827931): G1/S-specific cyclin-D3 isoform X1 [K10152]
  CDC25C (116828122): M-phase inducer phosphatase 3 isoform X1 [K05867; EC 3.1.3.48]
  TGFB2 (116828212): transforming growth factor beta-2 proprotein [K13376]
  CDC25A (116828404): M-phase inducer phosphatase 1 [K06645; EC 3.1.3.48]
  PCNA (116828459): proliferating cell nuclear antigen [K04802]
  ESPL1 (116828489): separin isoform X1 [K02365; EC 3.4.22.49]
  CDK4 (116828541): cyclin-dependent kinase 4 isoform X1 [K02089; EC 2.7.11.22]
  116828787: kinetochore protein NDC80 [K11547]
  ZBTB17 (116829019): zinc finger and BTB domain-containing protein 17 isoform X1 [K10500]
  EP300 (116829048): histone acetyltransferase p300 isoform X1 [K04498; EC 2.3.1.48]
  RBX1 (116829058): E3 ubiquitin-protein ligase RBX1 [K03868; EC 2.3.2.32]
  HDAC1 (116829153): histone deacetylase 1 [K06067; EC 3.5.1.98]
  CDC14B (116829324): dual specificity protein phosphatase CDC14B isoform X1 [K06639; EC 3.1.3.16, 3.1.3.48]
  WEE1 (116829349): wee1-like protein kinase isoform X1 [K06632; EC 2.7.11.1]
  RB1 (116829358): retinoblastoma-associated protein [K06618]
  YWHAE (116829440): 14-3-3 protein epsilon isoform X1 [K06630]
  E2F4 (116829611): transcription factor E2F4 [K04682]
  CDC6 (116829872): cell division control protein 6 homolog [K02213]
  PPP2R5E (116830010): serine/threonine-protein phosphatase 2A 56 kDa regulatory subunit epsilon isoform isoform X1 [K11584]
  RBL1 (116830055): LOW QUALITY PROTEIN: retinoblastoma-like protein 1 [K04681]
  116830156: cohesin complex subunit SA-1/2 [K06671]
  CDC25B (116830298): M-phase inducer phosphatase 2 [K05866; EC 3.1.3.48]
  ATM (116830982): serine-protein kinase ATM isoform X1 [K04728; EC 2.7.11.1]
  PDS5A (116831079): LOW QUALITY PROTEIN: sister chromatid cohesion protein PDS5 homolog A [K11267]
  CDC27 (116831375): cell division cycle protein 27 homolog [K03350]
  HDAC8 (116831531): histone deacetylase 8 isoform X1 [K11405; EC 3.5.1.98]
  ORC4 (116831628): origin recognition complex subunit 4 isoform X1 [K02606]
  ANAPC15 (116832125): anaphase-promoting complex subunit 15 [K25228]
  E2F1 (116832532): transcription factor E2F1 isoform X1 [K17454]
  DBF4 (116832564): protein DBF4 homolog A isoform X1 [K06629]
  SMC3 (116832667): structural maintenance of chromosomes protein 3 [K06669]
  116832740: mothers against decapentaplegic homolog 4 [K04501]
  GADD45B (116832773): growth arrest and DNA damage-inducible protein GADD45 beta [K04402]
  MAD1L1 (116832937): mitotic spindle assembly checkpoint protein MAD1 isoform X1 [K06679]
  CDC20 (116833056): cell division cycle protein 20 homolog isoform X1 [K03363]
  PTTG1 (116833109): securin [K06635]
  TP53 (116833193): cellular tumor antigen p53 [K04451]
  CDC23 (116833295): cell division cycle protein 23 homolog isoform X1 [K03355]
  TGFB1 (116833884): transforming growth factor beta-1 proprotein isoform X1 [K13375]
  ESCO1 (116833991): N-acetyltransferase ESCO1 isoform X1 [K11268; EC 2.3.1.-]
  BUB3 (116834419): mitotic checkpoint protein BUB3 isoform X1 [K02180]
  MDM2 (116834452): E3 ubiquitin-protein ligase Mdm2 isoform X1 [K06643; EC 2.3.2.27]
  PPP2CB (116834470): serine/threonine-protein phosphatase 2A catalytic subunit beta isoform [K04382; EC 3.1.3.16]
  MCM3 (116834537): DNA replication licensing factor MCM3 [K02541; EC 5.6.2.3]
  ABL1 (116835135): tyrosine-protein kinase ABL1 isoform X1 [K06619; EC 2.7.10.2]
  PPP2R5B (116835144): serine/threonine-protein phosphatase 2A 56 kDa regulatory subunit beta isoform [K11584]
  SMAD2 (116835549): mothers against decapentaplegic homolog 2 isoform X1 [K04500]
  ORC2 (116836085): origin recognition complex subunit 2 isoform X1 [K02604]
  CDCA5 (116836255): sororin [K17390]
  GSK3B (116836359): glycogen synthase kinase-3 beta isoform X1 [K03083; EC 2.7.11.26]
  PRKDC (116836465): DNA-dependent protein kinase catalytic subunit isoform X1 [K06642; EC 2.7.11.1]
  MCM4 (116836467): DNA replication licensing factor MCM4 isoform X1 [K02212; EC 5.6.2.3]
  ANAPC7 (116836722): anaphase-promoting complex subunit 7 isoform X1 [K03354]
  ANAPC5 (116836745): anaphase-promoting complex subunit 5 isoform X1 [K03352]
  ORC5 (116836936): origin recognition complex subunit 5 isoform X1 [K02607]
  ESCO2 (116837376): N-acetyltransferase ESCO2 isoform X1 [K11268; EC 2.3.1.-]
  TGFB3 (116837512): transforming growth factor beta-3 proprotein isoform X1 [K13377]
  BUB1B (116837812): mitotic checkpoint serine/threonine-protein kinase BUB1 beta isoform X1 [K06637; EC 2.7.11.1]
  MCM2 (116837896): DNA replication licensing factor MCM2 [K02540; EC 5.6.2.3]
  E2F2 (116837944): transcription factor E2F2 isoform X1 [K09389]
  SFN (116838001): 14-3-3 protein sigma [K06644]
  CDKN1B (116838033): cyclin-dependent kinase inhibitor 1B [K06624]
  116838036: cyclin-dependent kinase inhibitor 1A [K06625]
  PPP2R1A (116838268): serine/threonine-protein phosphatase 2A 65 kDa regulatory subunit A alpha isoform isoform X1 [K03456]
  CDKN1A (116839143): cyclin-dependent kinase inhibitor 1 isoform X1 [K06625]
  CDC14A (116839190): dual specificity protein phosphatase CDC14A isoform X1 [K06639; EC 3.1.3.16, 3.1.3.48]
  PPP2R5A (116839291): serine/threonine-protein phosphatase 2A 56 kDa regulatory subunit alpha isoform [K11584]
  MAU2 (116839318): MAU2 chromatid cohesion factor homolog [K11266]
  RBL2 (116839444): retinoblastoma-like protein 2 isoform X1 [K16332]
  AURKB (116839660): aurora kinase B [K11479; EC 2.7.11.1]
  TICRR (116840114): treslin isoform X1 [K26117]
  DBF4B (116840155): protein DBF4 homolog B isoform X1 [K06629]
  ANAPC4 (116840169): anaphase-promoting complex subunit 4 isoform X1 [K03351]
  PKMYT1 (116840200): membrane-associated tyrosine- and threonine-specific cdc2-inhibitory kinase [K06633; EC 2.7.11.1]

This pathway is Cell cycle - Chelonoidis abingdonii (Abingdon island giant tortoise).
KEGG pathway cabi04110
Class: Cellular Processes > Cell growth and death

Mitotic cell cycle progression is accomplished through a reproducible sequence of events, DNA replication (S phase) and mitosis (M phase) separated temporally by gaps known as G1 and G2 phases. Cyclin-dependent kinases (CDKs) are key regulatory enzymes, each consisting of a catalytic CDK subunit and an activating cyclin subunit. CDKs regulate the cell's progression through the phases of the cell cycle by modulating the activity of key substrates. Downstream targets of CDKs include transcription factor E2F and its regulator Rb. Precise activation and inactivation of CDKs at specific points in the cell cycle are required for orderly cell division. Cyclin-CDK inhibitors (CKIs), such as p16Ink4a, p15Ink4b, p27Kip1, and p21Cip1, are involved in the negative regulation of CDK activities, thus providing a pathway through which the cell cycle is negatively regulated. Eukaryotic cells respond to DNA damage by activating signaling pathways that promote cell cycle arrest and DNA repair. In response to DNA damage, the checkpoint kinase ATM phosphorylates and activates Chk2, which in turn directly phosphorylates and activates p53 tumor suppressor protein. p53 and its transcriptional targets play an important role in both G1 and G2 checkpoints. ATR-Chk1-mediated protein degradation of Cdc25A protein phosphatase is also a mechanism conferring intra-S-phase checkpoint activation.

Related pathways
  DNA replication; MAPK signaling pathway; Ubiquitin mediated proteolysis; Apoptosis
